EMBL GEMs Streptomyces nodosus ATCC 14899: Murein Recycling
Organism: Streptomyces nodosus ATCC 14899
28 reactions and 20 genes.
The model file names no subsystems; reactions are grouped by the subsystem or pathway that their identifiers have in BiGG, VMH, KEGG or MetaCyc, so a group may be only a fragment of its pathway.

reaction | equation | compartment | EC | gene rule | PMID
ALAALAD: D-alanine-D-alanine dipeptidase | D-Alanyl-D-alanine + H2O → 2 D-Alanine | cytosol | 3.4.13.22 | CP978_RS34020 or WP_052454075.1 | -
MDDEP3pp: Murein D,D-endopeptidase (murein5px4p) (periplasm) | H2O + Two disacharide linked murein units, pentapeptide crosslinked tetrapeptide (A2pm->D-ala) (middle of chain) → Two linked disacharide pentapeptide and tetrapeptide murein units (uncrosslinked, middle of chain) | periplasm | - | dacB or WP_079162526.1 | -
MDDEP4pp: Murein D,D-endopeptidase (murein4px4px4p) (periplasm) | H2O + Three disacharide linked murein units (tetrapeptide crosslinked tetrapeptide (A2pm->D-ala) & tetrapeptide corsslinked tetrapeptide (A2pm->D-ala)) (middle of chain) → Three disacharide linked murein units (tetrapeptide crosslinked tetrapeptide (A2pm->D-ala), one uncrosslinked tetrapaptide) (middle of chain) | periplasm | - | dacB or WP_079162526.1 | -
MLTGY4pp: Murein lytic transglycosylase (murein4px4p4p) (periplasm) | Three disacharide linked murein units (tetrapeptide crosslinked tetrapeptide (A2pm->D-ala), one uncrosslinked tetrapaptide) (middle of chain) → N-Acetyl-D-glucosamine(anhydrous)N-Acetylmuramyl-tetrapeptide + Two disacharide linked murein units, tetrapeptide corsslinked tetrapeptide (A2pm->D-ala) (middle of chain) | periplasm | - | WP_052454576.1 | -
AGM4PApp: N-Acetyl-D-glucosamine(anhydrous)N-Acetylmuramyl-tetrapeptide amidase (periplasm) | N-Acetyl-D-glucosamine(anhydrous)N-Acetylmuramyl-tetrapeptide + H2O → L-alanine-D-glutamate-meso-2,6-diaminoheptanedioate-D-alanine + N-Acetyl-D-glucosamine(anhydrous)N-Acetylmuramic acid | periplasm | - | CP978_RS11120 or WP_063839098.1 | -
4PEPTabcpp: Tetrapeptide (LalaDgluMdapDala) transport via ABC system (periplasm) | ATP [cytosol] + H2O [cytosol] + L-alanine-D-glutamate-meso-2,6-diaminoheptanedioate-D-alanine [periplasm] → L-alanine-D-glutamate-meso-2,6-diaminoheptanedioate-D-alanine [cytosol] + ADP [cytosol] + H+ [cytosol] + Phosphate [cytosol] | several | - | (CP978_RS21920 and CP978_RS21925 and CP978_RS23535 and CP978_RS34165 and WP_052454638.1) or (CP978_RS21920 and CP978_RS21925 and CP978_RS34165 and WP_052454638.1 and CP978_RS30135) | -
4PCP: Tetrapeptide L,D-carboxypeptidase | L-alanine-D-glutamate-meso-2,6-diaminoheptanedioate-D-alanine + H2O → L-alanine-D-glutamate-meso-2,6-diaminoheptanedioate + D-Alanine | cytosol | - | WP_043449620.1 | -
UM3PL: UDP-N-acetylmuramate:L-alanyl-gamma-D-glutamyl-meso-diaminopimelate ligase | L-alanine-D-glutamate-meso-2,6-diaminoheptanedioate + ATP + UDP-N-acetylmuramate → ADP + H+ + Phosphate + UDP-N-acetylmuramoyl-L-alanyl-D-gamma-glutamyl-meso-2,6-diaminopimelate | cytosol | - | - | -
AGM4Pt2pp: GlcNAc-anhMurNAc tetrapeptide transport in via proton symport (periplasm) | N-Acetyl-D-glucosamine(anhydrous)N-Acetylmuramyl-tetrapeptide [periplasm] + H+ [periplasm] → N-Acetyl-D-glucosamine(anhydrous)N-Acetylmuramyl-tetrapeptide [cytosol] + H+ [cytosol] | several | - | - | -
AGM4PA: N-Acetyl-D-glucosamine(anhydrous)N-Acetylmuramyl-tetrapeptide amidase | N-Acetyl-D-glucosamine(anhydrous)N-Acetylmuramyl-tetrapeptide + H2O → L-alanine-D-glutamate-meso-2,6-diaminoheptanedioate-D-alanine + N-Acetyl-D-glucosamine(anhydrous)N-Acetylmuramic acid | cytosol | - | CP978_RS31060 or WP_063839098.1 | -
AGMH: N-Acetyl-D-glucosamine(anhydrous)N-Acetylmuramyl beta -1,4-N-acetylglucosaminidase | N-Acetyl-D-glucosamine(anhydrous)N-Acetylmuramic acid + H2O → N-Acetyl-D-glucosamine + 1,6-anhydrous-N-Acetylmuramate | cytosol | - | WP_043442434.1 | -
ACGAMK: N-acetylglucosamine kinase | N-Acetyl-D-glucosamine + ATP → N-Acetyl-D-glucosamine 6-phosphate + ADP + H+ | cytosol | 2.7.1.59 | - | -
ANHMK: 1,6-anhydrous-N-Acetylmuramate kinase | 1,6-anhydrous-N-Acetylmuramate + ATP + H2O → N-acetylmuramate 6-phosphate + ADP + H+ | cytosol | - | - | -
AGM4PCP: N-Acetyl-D-glucosamine(anhydrous)N-Acetylmuramyl-tetrapeptide L,D-carboxypeptidase | N-Acetyl-D-glucosamine(anhydrous)N-Acetylmuramyl-tetrapeptide + H2O → D-Alanine + N-Acetyl-D-glucosamine(anhydrous)N-Acetylmuramyl-tripeptide | cytosol | - | WP_043449620.1 | -
AGM3PA: N-Acetyl-D-glucosamine(anhydrous)N-Acetylmuramyl-tripeptide amidase | N-Acetyl-D-glucosamine(anhydrous)N-Acetylmuramyl-tripeptide + H2O → L-alanine-D-glutamate-meso-2,6-diaminoheptanedioate + N-Acetyl-D-glucosamine(anhydrous)N-Acetylmuramic acid | cytosol | - | CP978_RS31060 or WP_063839098.1 | -
AGM3PH: N-Acetyl-D-glucosamine(anhydrous)N-Acetylmuramyl-tripeptide beta -1,4-N-acetylglucosaminidase | N-Acetyl-D-glucosamine(anhydrous)N-Acetylmuramyl-tripeptide + H2O → N-Acetyl-D-glucosamine + 1,6-anhydrous-N-Acetylmuramyl-tripeptide | cytosol | - | WP_043442434.1 | -
AM3PA: Anhydrous-N-Acetylmuramyl-tripeptide amidase | 1,6-anhydrous-N-Acetylmuramyl-tripeptide + H2O → L-alanine-D-glutamate-meso-2,6-diaminoheptanedioate + 1,6-anhydrous-N-Acetylmuramate | cytosol | - | CP978_RS31060 or WP_063839098.1 | -
AGM4PH: N-Acetyl-D-glucosamine(anhydrous)N-Acetylmuramyl-tetrapeptide beta -1,4-N-acetylglucosaminidase | N-Acetyl-D-glucosamine(anhydrous)N-Acetylmuramyl-tetrapeptide + H2O → N-Acetyl-D-glucosamine + 1,6-anhydrous-N-Acetylmuramyl-tetrapeptide | cytosol | - | WP_043442434.1 | -
AM4PA: Anhydrous-N-Acetylmuramyl-tetrapeptide amidase | 1,6-anhydrous-N-Acetylmuramyl-tetrapeptide + H2O → L-alanine-D-glutamate-meso-2,6-diaminoheptanedioate-D-alanine + 1,6-anhydrous-N-Acetylmuramate | cytosol | - | CP978_RS31060 or WP_063839098.1 | -
AM4PCP: Anhydrous-N-Acetylmuramyl-tetrapeptide L,D-carboxypeptidase | 1,6-anhydrous-N-Acetylmuramyl-tetrapeptide + H2O → D-Alanine + 1,6-anhydrous-N-Acetylmuramyl-tripeptide | cytosol | - | WP_043449620.1 | -
MDDEP1pp: Murein D,D-endopeptidase (murein4px4p) (periplasm) | H2O + Two disacharide linked murein units, tetrapeptide corsslinked tetrapeptide (A2pm->D-ala) (middle of chain) → Two linked disacharide tetrapeptide murein units (uncrosslinked, middle of chain) | periplasm | - | dacB or WP_079162526.1 | -
MLTGY1pp: Murein lytic transglycosylase (murein4p4p) (periplasm) | Two linked disacharide tetrapeptide murein units (uncrosslinked, middle of chain) → 2 N-Acetyl-D-glucosamine(anhydrous)N-Acetylmuramyl-tetrapeptide | periplasm | - | WP_052454576.1 | -
MLDEP1pp: Murein L,D-endopeptidase (murein3px3p) (periplasm) | H2O + Two disacharide linked murein units, tripeptide crosslinked tripeptide (A2pm->A2pm) (middle of chain) → Two linked disacharide tripeptide murein units (uncrosslinked, middle of chain) | periplasm | - | CP978_RS05490 or CP978_RS24725 or CP978_RS15810 or CP978_RS25245 | -
MLTGY3pp: Murein lytic transglycosylase (murein3p3p) (periplasm) | Two linked disacharide tripeptide murein units (uncrosslinked, middle of chain) → 2 N-Acetyl-D-glucosamine(anhydrous)N-Acetylmuramyl-tripeptide | periplasm | - | WP_052454576.1 | -
AGM3PApp: N-Acetyl-D-glucosamine(anhydrous)N-Acetylmuramyl-tripeptide amidase (periplasm) | N-Acetyl-D-glucosamine(anhydrous)N-Acetylmuramyl-tripeptide + H2O → L-alanine-D-glutamate-meso-2,6-diaminoheptanedioate + N-Acetyl-D-glucosamine(anhydrous)N-Acetylmuramic acid | periplasm | - | CP978_RS11120 or WP_063839098.1 | -
3PEPTabcpp: Tripeptide (LalaDgluMdap) transport via ABC system (periplasm) | ATP [cytosol] + H2O [cytosol] + L-alanine-D-glutamate-meso-2,6-diaminoheptanedioate [periplasm] → L-alanine-D-glutamate-meso-2,6-diaminoheptanedioate [cytosol] + ADP [cytosol] + H+ [cytosol] + Phosphate [cytosol] | several | - | CP978_RS21920 and CP978_RS21925 and CP978_RS23535 and CP978_RS34165 and WP_052454638.1 | -
MLDEP2pp: Murein L,D-endopeptidase (murein5px3p) (periplasm) | H2O + Two disacharide linked murein units, pentapeptide corsslinked tripeptide (A2pm->A2pm) (middle of chain) → Two linked disacharide pentapeptide and tripeptide murein units (uncrosslinked, middle of chain) | periplasm | - | CP978_RS05490 or CP978_RS24725 or CP978_RS15810 or CP978_RS25245 | -
MLTGY2pp: Murein lytic transglycosylase (murein4p3p) (periplasm) | Two linked disacharide tetrapeptide and tripeptide murein units (uncrosslinked, middle of chain) → N-Acetyl-D-glucosamine(anhydrous)N-Acetylmuramyl-tripeptide + N-Acetyl-D-glucosamine(anhydrous)N-Acetylmuramyl-tetrapeptide | periplasm | - | WP_052454576.1 | -